Pathway: Propanoate metabolism - Alicyclobacillus fastidiosus
KEGG pathway afas00640
Organism: Alicyclobacillus fastidiosus (Prokaryotes > Bacteria > Bacilli > Alicyclobacillus)
Genes are placed on KEGG's reference pathway by orthology. The organism may not use every step.
Class: Metabolism > Carbohydrate metabolism

Reactions
- Propanoyl-CoA <=> Propenoyl-CoA. Electron-transferring flavoprotein + Propanoyl-CoA <=> Reduced electron-transferring flavoprotein + Propenoyl-CoA (R04432, EC 1.3.8.1). Catalysed by butyryl-CoA dehydrogenase: NZD89_27330.
- 3-Oxopropanoate => Acetyl-CoA. 3-Oxopropanoate + CoA + NAD+ <=> Acetyl-CoA + CO2 + NADH + H+ (R00705, EC 1.2.1.18, 1.2.1.27). Catalysed by malonate-semialdehyde dehydrogenase (acetylating) / methylmalonate-semialdehyde dehydrogenase: NZD89_14275, NZD89_15080.
- 3-Oxopropanoate => Acetyl-CoA. 3-Oxopropanoate + CoA + NADP+ <=> Acetyl-CoA + CO2 + NADPH + H+ (R00706, EC 1.2.1.18). Catalysed by malonate-semialdehyde dehydrogenase (acetylating) / methylmalonate-semialdehyde dehydrogenase: NZD89_14275, NZD89_15080.
- Propanoyl-CoA => (S)-Methylmalonyl-CoA. ATP + Propanoyl-CoA + HCO3- <=> ADP + Orthophosphate + (S)-Methylmalonyl-CoA (R01859, EC 6.4.1.3). Catalysed by propionyl-CoA carboxylase beta subunit: NZD89_13670.
- (S)-Methylmalonyl-CoA <=> (R)-Methylmalonyl-CoA. (R)-Methylmalonyl-CoA <=> (S)-Methylmalonyl-CoA (R02765, EC 5.1.99.1). Catalysed by methylmalonyl-CoA/ethylmalonyl-CoA epimerase: NZD89_02675.
- (R)-Methylmalonyl-CoA <=> Succinyl-CoA (R00833, EC 5.4.99.2). Catalysed by methylmalonyl-CoA mutase, N-terminal domain: NZD89_13660.
- Oxaloacetate + Propanoyl-CoA <=> 2-Methylcitrate. 2-Methylcitrate + CoA <=> Propanoyl-CoA + Oxaloacetate + H2O (R00931, EC 2.3.3.5). Catalysed by 2-methylcitrate synthase: NZD89_07820.
- (Z)-But-2-ene-1,2,3-tricarboxylate <=> (2S,3R)-3-Hydroxybutane-1,2,3-tricarboxylate. (2S,3R)-3-Hydroxybutane-1,2,3-tricarboxylate <=> (Z)-But-2-ene-1,2,3-tricarboxylate + H2O (R04425, EC 4.2.1.99). Catalysed by aconitate hydratase A / 2-methylisocitrate dehydratase: acnA (NZD89_21925).
- Propanoyl-CoA <=> Propionyladenylate. Propionyladenylate + CoA <=> AMP + Propanoyl-CoA (R00926, EC 6.2.1.1). Catalysed by acetyl-CoA synthetase: NZD89_06230, acs (NZD89_19290).
- Propionyladenylate <=> Propanoate. ATP + Propanoate <=> Diphosphate + Propionyladenylate (R01354, EC 6.2.1.1). Catalysed by acetyl-CoA synthetase: NZD89_06230, acs.
- Enzyme N6-(dihydrolipoyl)lysine => Enzyme N6-(lipoyl)lysine. Enzyme N6-(dihydrolipoyl)lysine + NAD+ <=> Enzyme N6-(lipoyl)lysine + NADH + H+ (R07618, EC 1.8.1.4). Catalysed by dihydrolipoyl dehydrogenase: lpdA (NZD89_24010), lpdA (NZD89_25555).
- Propanoate <=> Propanoyl-CoA. Acetyl-CoA + Propanoate <=> Acetate + Propanoyl-CoA (R00928, EC 2.8.3.1). Catalysed by propionate CoA-transferase: NZD89_19925, NZD89_19940.
- beta-Alanine <=> 3-Oxopropanoate. beta-Alanine + 2-Oxoglutarate <=> 3-Oxopropanoate + L-Glutamate (R00908, EC 2.6.1.19). Catalysed by 4-aminobutyrate aminotransferase / (S)-3-amino-2-methylpropionate transaminase / 5-aminovalerate transaminase: gabT (NZD89_19710).
- Acetyl-CoA => Malonyl-CoA. ATP + Acetyl-CoA + HCO3- <=> ADP + Orthophosphate + Malonyl-CoA (R00742, EC 6.4.1.2). Catalysed by acetyl-CoA carboxylase, biotin carboxylase subunit: NZD89_11230, accC (NZD89_13435); acetyl-CoA carboxylase carboxyl transferase subunit alpha: NZD89_05540; acetyl-CoA carboxylase carboxyl transferase subunit beta: accD (NZD89_05535); acetyl-CoA carboxylase biotin carboxyl carrier protein: NZD89_11235, accB (NZD89_13430).
- (S)-Methylmalonate semialdehyde => Propanoyl-CoA. (S)-Methylmalonate semialdehyde + CoA + NAD+ <=> Propanoyl-CoA + CO2 + NADH + H+ (R00935, EC 1.2.1.27). Catalysed by malonate-semialdehyde dehydrogenase (acetylating) / methylmalonate-semialdehyde dehydrogenase: NZD89_14275, NZD89_15080.
- Succinate <=> Succinyl-CoA. ATP + Succinate + CoA <=> ADP + Orthophosphate + Succinyl-CoA (R00405, EC 6.2.1.5). Catalysed by succinyl-CoA synthetase alpha subunit: sucD (NZD89_17995); succinyl-CoA synthetase beta subunit: sucC (NZD89_18000).
- Glycerone phosphate => Methylglyoxal. Glycerone phosphate <=> Methylglyoxal + Orthophosphate (R01016, EC 4.2.3.3). Catalysed by methylglyoxal synthase: NZD89_27430.
- (S)-Lactaldehyde <=> Methylglyoxal. (S)-Lactaldehyde + NADP+ <=> Methylglyoxal + NADPH + H+ (R02260, EC 1.1.1.283). Catalysed by methylglyoxal/glyoxal reductase: NZD89_14620, NZD89_22485.
- (S)-Lactate <=> Lactoyl-CoA. Lactoyl-CoA + Propanoate <=> (S)-Lactate + Propanoyl-CoA (R01449, EC 2.8.3.1). Catalysed by propionate CoA-transferase: NZD89_19925, NZD89_19940.
